Pathway: Bacterial secretion system - Thermodesulfobium acidiphilum
KEGG pathway taci03070
Organism: Thermodesulfobium acidiphilum (Prokaryotes > Bacteria > Thermodesulfobiota > Thermodesulfobium)
Genes are placed on KEGG's reference pathway by orthology. The organism may not use every step.
Only part of this genome's gene assignments is listed here.
Class: Environmental Information Processing > Membrane transport

Gram-negative bacteria secrete a wide range of proteins whose functions include biogenesis of organelles, such as pilli and flagella, nutrient acquisition, virulence, and efflux of drugs and other toxins. Six distinct secretion systems have been shown to mediate protein export through the inner and outer membranes of Gram-negative bacteria. These pathways are highly conserved throughout the Gram-negative bacterial species. In Gram-positive bacteria, secreted proteins are commonly translocated across the single membrane by the Sec pathway or the two-arginine (Tat) pathway.

## Genes
* TDSAC_0734: protein translocase subunit secA [K03070; EC 7.4.2.8]
* TDSAC_0143: preprotein translocase subunit SecD [K03072]
* TDSAC_0521: preprotein translocase subunit SecE [K03073]
* TDSAC_0144: preprotein translocase subunit SecF [K03074]
* TDSAC_0170: preprotein translocase subunit SecG [K03075]
* TDSAC_0499: preprotein translocase subunit SecY [K03076]
* TDSAC_0866: signal recognition particle subunit FFH/SRP54 (srp54) [K03106; EC 3.6.5.4]
* TDSAC_0865: fused signal recognition particle receptor [K03110]
* TDSAC_1806: YidC/Oxa1 family membrane protein insertase [K03217]
